Organism: Microlunatus soli. Proteins placed by automatic annotation (unreviewed entries).

Sub-pathway: (4-hydroxyphenyl)pyruvate from prephenate (NAD(+) route)
Step 1 of 1: prephenate dehydrogenase (EC 1.3.1.12). Genes: SAMN04489812_5708 (A0A1H2A6X9)
  prephenate + NAD(+) = 3-(4-hydroxyphenyl)pyruvate + CO2 + NADH [RHEA:13869]

Pathway: L-tyrosine biosynthesis (amino-acid biosynthesis) in Microlunatus soli.
